Pathway: Pentose phosphate pathway - Aurantimicrobium minutum
KEGG pathway amin00030
Organism: Aurantimicrobium minutum (Prokaryotes > Bacteria > Actinomycetota > Aurantimicrobium)
Projected from a reference pathway through KEGG orthologs, so not all of it need apply to this organism.
Only part of this genome's gene assignments is listed here.
Class: Metabolism > Carbohydrate metabolism

## Pentose phosphate pathway (Pentose phosphate cycle) (module M00004, complete in this genome)
Step 1: beta-D-Glucose 6-phosphate => D-Glucono-1,5-lactone 6-phosphate. beta-D-Glucose 6-phosphate + NADP+ <=> D-Glucono-1,5-lactone 6-phosphate + NADPH + H+ (R02736, EC 1.1.1.363, 1.1.1.49). Catalysed by glucose-6-phosphate 1-dehydrogenase: AUMI_14130. Alternatively: beta-D-Glucose 6-phosphate + NAD+ <=> D-Glucono-1,5-lactone 6-phosphate + NADH + H+ (R10907, EC 1.1.1.363). Catalysed by glucose-6-phosphate 1-dehydrogenase: AUMI_14130.
Step 2: D-Glucono-1,5-lactone 6-phosphate => 6-Phospho-D-gluconate. D-Glucono-1,5-lactone 6-phosphate + H2O <=> 6-Phospho-D-gluconate (R02035, EC 3.1.1.31). Catalysed by 6-phosphogluconolactonase: AUMI_14110.
Step 3: 6-Phospho-D-gluconate => D-Ribulose 5-phosphate. 6-Phospho-D-gluconate + NADP+ <=> D-Ribulose 5-phosphate + CO2 + NADPH + H+ (R01528, EC 1.1.1.44). Catalysed by 6-phosphogluconate dehydrogenase: AUMI_19930. Alternatively: 6-Phospho-D-gluconate + NAD+ <=> D-Ribulose 5-phosphate + CO2 + NADH + H+ (R10221, EC 1.1.1.343). Catalysed by 6-phosphogluconate dehydrogenase: AUMI_19930.
Step 4: D-Ribulose 5-phosphate <=> D-Xylulose 5-phosphate (R01529, EC 5.1.3.1). Catalysed by ribulose-phosphate 3-epimerase: AUMI_15430.
Step 5: From the product of step 3: D-Ribulose 5-phosphate <=> D-Ribose 5-phosphate. D-Ribose 5-phosphate <=> D-Ribulose 5-phosphate (R01056, EC 5.3.1.6). Catalysed by ribose 5-phosphate isomerase B: AUMI_17570.
Step 6: D-Ribose 5-phosphate + D-Xylulose 5-phosphate <=> Sedoheptulose 7-phosphate + D-Glyceraldehyde 3-phosphate. Sedoheptulose 7-phosphate + D-Glyceraldehyde 3-phosphate <=> D-Ribose 5-phosphate + D-Xylulose 5-phosphate (R01641, EC 2.2.1.1). Catalysed by transketolase: AUMI_14160.
Step 7: Sedoheptulose 7-phosphate + D-Glyceraldehyde 3-phosphate <=> D-Erythrose 4-phosphate + D-Fructose 6-phosphate (R08575, EC 2.2.1.2). Catalysed by transaldolase: AUMI_14150.
Step 8: D-Erythrose 4-phosphate + D-Xylulose 5-phosphate <=> D-Fructose 6-phosphate + D-Glyceraldehyde 3-phosphate. D-Fructose 6-phosphate + D-Glyceraldehyde 3-phosphate <=> D-Erythrose 4-phosphate + D-Xylulose 5-phosphate (R01067, EC 2.2.1.1). Catalysed by transketolase: AUMI_14160.
Step 9: D-Fructose 6-phosphate <=> alpha-D-Glucose 6-phosphate. alpha-D-Glucose 6-phosphate <=> D-Fructose 6-phosphate (R13199, EC 5.3.1.9). Catalysed by glucose-6-phosphate isomerase: AUMI_14140.
Step 10: alpha-D-Glucose 6-phosphate <=> beta-D-Glucose 6-phosphate (R02739, EC 5.3.1.9). Catalysed by glucose-6-phosphate isomerase: AUMI_14140.

## Further reactions
- D-Fructose 1,6-bisphosphate <=> D-Glyceraldehyde 3-phosphate. D-Fructose 1,6-bisphosphate <=> Glycerone phosphate + D-Glyceraldehyde 3-phosphate (R01068, EC 4.1.2.13). Catalysed by fructose-bisphosphate aldolase, class II: AUMI_19260.
- D-Ribose 5-phosphate <=> 5-Phospho-alpha-D-ribose 1-diphosphate. ATP + D-Ribose 5-phosphate <=> AMP + 5-Phospho-alpha-D-ribose 1-diphosphate (R01049, EC 2.7.6.1). Catalysed by ribose-phosphate pyrophosphokinase: AUMI_19960.
- D-Fructose 1,6-bisphosphate => D-Fructose 6-phosphate. D-Fructose 1,6-bisphosphate + H2O <=> D-Fructose 6-phosphate + Orthophosphate (R00762, EC 3.1.3.11). Catalysed by fructose-1,6-bisphosphatase II: AUMI_19250.
- alpha-D-Glucose 6-phosphate <=> beta-D-Fructose 6-phosphate (R02740, EC 5.3.1.9). Catalysed by glucose-6-phosphate isomerase: AUMI_14140.
- alpha-D-Ribose 1-phosphate <=> D-Ribose 5-phosphate (R01057, EC 5.4.2.2). Catalysed by phosphoglucomutase: AUMI_113070.

## Modules complete in this genome
- Pentose phosphate pathway (Pentose phosphate cycle) (M00004)
- PRPP biosynthesis, ribose-5P => PRPP (M00005)
- Pentose phosphate pathway, oxidative phase, glucose-6P => ribulose-5P (M00006)
- Pentose phosphate pathway, non-oxidative phase, fructose-6P => ribose-5P (M00007)
